Sulfur metabolism in Myotis brandtii

Class: Energy metabolism. Proteins placed by automatic annotation (unreviewed entries).

Member: sulfite oxidase (EC 1.8.3.1). Genes: D623_10009161 (S7PTH6)
  sulfite + O2 + H2O = sulfate + H2O2 [RHEA:24600]
